Vesicle trafficking > post-Golgi trafficking > coat protein recruiting > ARF-GTPase guanyl-nucleotide exchange > ARF-GEF factor (BIG)
Allium sativum, MapMan bin assignment (PLAZA 5.0)

Identifier: 22.3.2.2.2
Parent bin: Vesicle trafficking > post-Golgi trafficking > coat protein recruiting > ARF-GTPase guanyl-nucleotide exchange

Genes assigned to this bin (5):
- Asa0G05419
- Asa5G03061
- Asa6G03144
- Asa4G00662
- Asa6G05477
